Pathway: RNA degradation - Cylindrospermum stagnale
KEGG pathway csg03018
Organism: Cylindrospermum stagnale (Prokaryotes > Bacteria > Cyanobacteriota > Cylindrospermum)
The steps and any description are KEGG's general ones. This genome's genes are matched to them by orthology.
Class: Genetic Information Processing > Folding, sorting and degradation

[Genes]
  Cylst_4993: ribonuclease, Rne/Rng family [K08300; EC 3.1.26.12]
  Cylst_5644: enolase [K01689; EC 4.2.1.11]
  Cylst_4530: polyribonucleotide nucleotidyltransferase [K00962; EC 2.7.7.8]
  Cylst_4417: DNA/RNA helicase, superfamily II [K11927; EC 5.6.2.7]
  Cylst_3815: exoribonuclease R [K12573; EC 3.1.13.1]
  Cylst_1385: DNA/RNA helicase, superfamily II [K05592; EC 5.6.2.7]
  Cylst_0165: ATP-dependent DNA helicase RecQ [K03654; EC 5.6.2.4]
  Cylst_4766: ATP-dependent DNA helicase RecQ [K03654; EC 5.6.2.4]
  Cylst_0251: hypothetical protein [K12574; EC 3.1.-.-]
  Cylst_0900: chaperone protein DnaK [K04043]
  Cylst_1001: chaperone protein DnaK [K04043]
  Cylst_1114: chaperone protein DnaK [K04043]
  Cylst_1141: molecular chaperone [K04043]
  Cylst_5863: chaperone protein DnaK [K04043]
  Cylst_6737: molecular chaperone [K04043]
  Cylst_0233: chaperonin GroL [K04077; EC 5.6.1.7]
  Cylst_0903: thermosome subunit [K04077; EC 5.6.1.7]
  Cylst_2056: chaperonin GroL [K04077; EC 5.6.1.7]
  Cylst_1291: hypothetical protein [K03666]
  Cylst_5042: polyphosphate kinase 1 [K00937; EC 2.7.4.1]
